# Cell cycle organisation > cytokinesis > endoplasmic reticulum (ER) reorganisation

Organism: Lactuca sativa
Source: MapMan bin assignment (PLAZA 5.0)

Cell cycle organisation > cytokinesis > endoplasmic reticulum (ER) reorganisation > ER-associated protein (Reticulon) (17):
Lsat_1_v5_gn_8_99581, Lsat_1_v5_gn_9_42821, Lsat_1_v5_gn_9_57040, Lsat_1_v5_gn_8_86660, Lsat_1_v5_gn_4_14841, Lsat_1_v5_gn_5_155541, Lsat_1_v5_gn_7_86441, Lsat_1_v5_gn_3_35581, Lsat_1_v5_gn_8_41400, Lsat_1_v5_gn_8_141581, Lsat_1_v5_gn_8_98740, Lsat_1_v5_gn_3_138621, Lsat_1_v5_gn_8_6361, Lsat_1_v5_gn_3_9921, Lsat_1_v5_gn_2_124901, Lsat_1_v5_gn_6_84741, Lsat_1_v5_gn_4_168300

Cell cycle organisation > cytokinesis > endoplasmic reticulum (ER) reorganisation > ER tubulae formation factor (RHD3/RL) (6):
- Lsat_1_v5_gn_8_90180
- Lsat_1_v5_gn_4_95121
- Lsat_1_v5_gn_2_58121
- Lsat_1_v5_gn_1_36080
- Lsat_1_v5_gn_5_59120
- Lsat_1_v5_gn_9_12681

Cell cycle organisation > cytokinesis > endoplasmic reticulum (ER) reorganisation > regulatory E3 ubiquitin protein ligase (LUNAPARK) (3):
Lsat_1_v5_gn_7_103361, Lsat_1_v5_gn_5_127401, Lsat_1_v5_gn_9_99280

Cell cycle organisation > cytokinesis > endoplasmic reticulum (ER) reorganisation > ER body formation factor (NAIP) (3):
- Lsat_1_v5_gn_6_13861
- Lsat_1_v5_gn_7_111701
- Lsat_1_v5_gn_5_49001

Identifier: 13.4.5
Parent bin: Cell cycle organisation > cytokinesis
Child terms with annotated genes: Cell cycle organisation > cytokinesis > endoplasmic reticulum (ER) reorganisation > ER-associated protein (Reticulon) (17); Cell cycle organisation > cytokinesis > endoplasmic reticulum (ER) reorganisation > ER tubulae formation factor (RHD3/RL) (6); Cell cycle organisation > cytokinesis > endoplasmic reticulum (ER) reorganisation > regulatory E3 ubiquitin protein ligase (LUNAPARK) (3); Cell cycle organisation > cytokinesis > endoplasmic reticulum (ER) reorganisation > ER body formation factor (NAIP) (3)
